Peroxisome - Plasmodium knowlesi
KEGG pathway pkn04146
Organism: Plasmodium knowlesi (Eukaryotes > Protists > Alveolates > Apicomplexans)
Derived from the reference map by orthology, which does not show that the pathway is active here.
Class: Cellular Processes > Transport and catabolism

Genes:
* PKNH_1031700 (7321058): protein Mpv17, putative [K13348]
* PKNH_0405800 (7319170): acyl-CoA synthetase, putative [K01897; EC 6.2.1.3]
* PKNH_1007700 (7321166): acyl-CoA synthetase, putative [K01897; EC 6.2.1.3]
* PKNH_1458600 (7323217): acyl-CoA synthetase, putative [K01897; EC 6.2.1.3]
* PKNH_1255600 (7322235): isocitrate dehydrogenase [NADP], mitochondrial, putative [K00031; EC 1.1.1.42]
* PKNH_1126700 (7321558): superoxide dismutase [Fe], putative [K04564; EC 1.15.1.1]
* PKNH_1425400 (7323485): superoxide dismutase [Fe], putative [K04564; EC 1.15.1.1]
